Amino sugar and nucleotide sugar metabolism - Carica papaya (papaya)
KEGG pathway cpap00520
Organism: Carica papaya (papaya) (Eukaryotes > Plants > Eudicots > Papaya family)
Derived from the reference map by orthology, which does not show that the pathway is active here.
Class: Metabolism > Glycan biosynthesis and metabolism

UDP-GlcNAc biosynthesis, eukaryotes, Fru-6P => UDP-GlcNAc (module M00892, complete in this genome)
1. D-Fructose 6-phosphate => D-Glucosamine 6-phosphate. L-Glutamine + D-Fructose 6-phosphate <=> L-Glutamate + D-Glucosamine 6-phosphate (R00768, EC 2.6.1.16). Catalysed by glutamine---fructose-6-phosphate transaminase (isomerizing): GFAT (110816332).
2. D-Glucosamine 6-phosphate => N-Acetyl-D-glucosamine 6-phosphate. Acetyl-CoA + D-Glucosamine 6-phosphate <=> CoA + N-Acetyl-D-glucosamine 6-phosphate (R02058, EC 2.3.1.4). Catalysed by glucosamine-phosphate N-acetyltransferase: GNA1 (110822802).
3. N-Acetyl-D-glucosamine 6-phosphate <=> N-Acetyl-alpha-D-glucosamine 1-phosphate (R08193, EC 5.4.2.3). Catalysed by phosphoacetylglucosamine mutase: DRT101 (110816317).
4. N-Acetyl-alpha-D-glucosamine 1-phosphate => UDP-N-acetyl-alpha-D-glucosamine. UTP + N-Acetyl-alpha-D-glucosamine 1-phosphate <=> Diphosphate + UDP-N-acetyl-alpha-D-glucosamine (R00416, EC 2.7.7.23). Catalysed by UDP-N-acetylglucosamine/UDP-N-acetylgalactosamine diphosphorylase: GLCNAC1PUT2 (110817410).

UDP-Glc biosynthesis, Glc => UDP-Glc (module M00549, complete in this genome)
1. alpha-D-Glucose => alpha-D-Glucose 6-phosphate. ATP + alpha-D-Glucose <=> ADP + alpha-D-Glucose 6-phosphate (R01786, EC 2.7.1.1). Catalysed by hexokinase: HKL3 (110809057), HKL1 (110811911), HXK1 (110812411), HXK3 (110818257), 110818450.
2. alpha-D-Glucose 6-phosphate <=> D-Glucose 1-phosphate. D-Glucose 1-phosphate <=> alpha-D-Glucose 6-phosphate (R00959, EC 5.4.2.2). Catalysed by phosphoglucomutase: PGM (110822990), PGM3 (110823610).
3. D-Glucose 1-phosphate <=> UDP-glucose. UTP + D-Glucose 1-phosphate <=> Diphosphate + UDP-glucose (R00289, EC 2.7.7.64, 2.7.7.9). Catalysed by UTP--glucose-1-phosphate uridylyltransferase: 110807265; UDP-sugar pyrophosphorylase: USP (110813513).

UDP-Xyl/L-Ara biosynthesis, UDP-Glc => UDP-Xyl => UDP-L-Ala (module M00997, complete in this genome)
1. UDP-glucose => UDP-glucuronate. UDP-glucose + H2O + 2 NAD+ <=> UDP-glucuronate + 2 NADH + 2 H+ (R00286, EC 1.1.1.22). Catalysed by UDPglucose 6-dehydrogenase: 110811129, 110820228, UGD1 (110823979).
2. UDP-glucuronate => UDP-D-xylose. UDP-glucuronate <=> UDP-D-xylose + CO2 (R01384, EC 4.1.1.35). Catalysed by UDP-glucuronate decarboxylase: UXS6 (110806944), UXS1 (110809887), UXS4 (110821427), 110824250; UDP-apiose/xylose synthase: 110815574.
3. UDP-D-xylose <=> UDP-L-arabinose. UDP-L-arabinose <=> UDP-D-xylose (R01473, EC 5.1.3.5). Catalysed by UDP-arabinose 4-epimerase: MUR4 (110826064).

GDP-Man biosynthesis, Man => GDP-Man (module M01015, complete in this genome)
1. D-Mannose => D-Mannose 6-phosphate. ATP + D-Mannose <=> ADP + D-Mannose 6-phosphate (R01326, EC 2.7.1.1). Catalysed by hexokinase: HKL3, HKL1, HXK1, HXK3, 110818450.
2. D-Mannose 6-phosphate <=> D-Mannose 1-phosphate (R01818, EC 5.4.2.8). Catalysed by phosphomannomutase: 110807484, PMM (110824772).
3. D-Mannose 1-phosphate <=> GDP-mannose. GTP + D-Mannose 1-phosphate <=> Diphosphate + GDP-mannose (R00885, EC 2.7.7.13). Catalysed by mannose-1-phosphate guanylyltransferase: 110816832, 110817123, CYT1 (110822708).

UDP-L-Ara biosynthesis, L-Ala => UDP-L-Ala (module M00998, complete in this genome)
1. L-Arabinose => beta-L-Arabinose 1-phosphate. ATP + L-Arabinose <=> ADP + beta-L-Arabinose 1-phosphate (R01754, EC 2.7.1.46). Catalysed by L-arabinokinase: 110808245, 110809818.
2. beta-L-Arabinose 1-phosphate <=> UDP-L-arabinose. UTP + beta-L-Arabinose 1-phosphate <=> Diphosphate + UDP-L-arabinose (R03077, EC 2.7.7.64). Catalysed by UDP-sugar pyrophosphorylase: USP.

UDP-GlcA biosynthesis, myo-inositol => GlcA => UDP-GlcA (module M00994, complete in this genome)
1. myo-Inositol => D-Glucuronate. myo-Inositol + Oxygen <=> D-Glucuronate + H2O (R01184, EC 1.13.99.1). Catalysed by inositol oxygenase: 110812437, 110825743.
2. D-Glucuronate => D-Glucuronate 1-phosphate. ATP + D-Glucuronate <=> ADP + D-Glucuronate 1-phosphate (R01476, EC 2.7.1.43). Catalysed by glucuronokinase: 110810228.
3. D-Glucuronate 1-phosphate <=> UDP-glucuronate. UTP + D-Glucuronate 1-phosphate <=> Diphosphate + UDP-glucuronate (R01381, EC 2.7.7.64). Catalysed by UDP-sugar pyrophosphorylase: USP.

GDP-L-Fuc biosynthesis, L-Fuc => GDP-L-Fuc (module M01001, complete in this genome)
1. L-Fucose => L-Fucose 1-phosphate. ATP + L-Fucose <=> ADP + L-Fucose 1-phosphate (R03161, EC 2.7.1.52). Catalysed by fucokinase / fucose-1-phosphate guanylyltransferase: FKGP (110808528).
2. L-Fucose 1-phosphate <=> GDP-L-fucose. GTP + L-Fucose 1-phosphate <=> Diphosphate + GDP-L-fucose (R01951, EC 2.7.7.30). Catalysed by fucokinase / fucose-1-phosphate guanylyltransferase: FKGP.

Further reactions
- N-Acetyl-alpha-D-galactosamine 1-phosphate <=> UDP-N-acetyl-D-galactosamine. UTP + N-Acetyl-alpha-D-galactosamine 1-phosphate <=> Diphosphate + UDP-N-acetyl-D-galactosamine (R10183, EC 2.7.7.83). Catalysed by UDP-N-acetylglucosamine/UDP-N-acetylgalactosamine diphosphorylase: GLCNAC1PUT2.
- N-Acetyl-D-glucosamine => N-Acetyl-D-glucosamine 6-phosphate. ATP + N-Acetyl-D-glucosamine <=> ADP + N-Acetyl-D-glucosamine 6-phosphate (R01201, EC 2.7.1.59). Catalysed by N-acetylglucosamine kinase: 110813074.
- D-Fructose 6-phosphate <=> D-Mannose 6-phosphate. D-Mannose 6-phosphate <=> D-Fructose 6-phosphate (R00772, EC 5.3.1.8). Catalysed by mannose-6-phosphate isomerase: DIN9 (110826104).
- alpha-D-Galactose 1-phosphate <=> UDP-alpha-D-galactose. UDP-glucose + alpha-D-Galactose 1-phosphate <=> D-Glucose 1-phosphate + UDP-alpha-D-galactose (R00955, EC 2.7.7.12). Catalysed by UDPglucose--hexose-1-phosphate uridylyltransferase: 110814971.
- UDP-glucuronate <=> UDP-D-galacturonate (R01385, EC 5.1.3.6). Catalysed by UDP-glucuronate 4-epimerase: GAE6 (110807955), GAE1 (110809227), GAE5 (110817600), GAE4 (110819529).
- UDP-glucose <=> UDP-alpha-D-galactose (R00291, EC 5.1.3.2). Catalysed by UDP-glucose 4-epimerase: 110812375, 110812793.
- Chitin => N-Acetyl-D-glucosamine. Chitin + H2O <=> N-Acetyl-D-glucosamine + Chitin (R01206, EC 3.2.1.14). Catalysed by chitinase: 110807086, 110809117, 110809198, 110812281, 110821236, 110821508, 110823226, 110823227, 110823228, 110823324, 110823407, 110823423, 110823432, 110825220; basic endochitinase B: 110807133.
- D-Glucosamine => D-Glucosamine 6-phosphate. ATP + D-Glucosamine <=> ADP + D-Glucosamine 6-phosphate (R01961, EC 2.7.1.1). Catalysed by hexokinase: HKL3, HKL1, HXK1, HXK3, 110818450.
- Chitin => Chitobiose. Chitin + H2O <=> Chitobiose + Chitin (R02334, EC 3.2.1.14). Catalysed by chitinase: 110807086, 110809117, 110809198, 110812281, 110821236, 110821508, 110823226, 110823227, 110823228, 110823324, 110823407, 110823423, 110823432, 110825220; basic endochitinase B: 110807133.
- Chitobiose => N-Acetyl-D-glucosamine. Chitobiose + H2O <=> 2 N-Acetyl-D-glucosamine (R00022, EC 3.2.1.52). Catalysed by hexosaminidase: HEXO2 (110806786).
- alpha-D-Glucose 6-phosphate <=> beta-D-Fructose 6-phosphate (R02740, EC 5.3.1.9). Catalysed by glucose-6-phosphate isomerase: 110816641, PGI1 (110825977).
- alpha-D-Glucose 6-phosphate <=> D-Fructose 6-phosphate (R13199, EC 5.3.1.9). Catalysed by glucose-6-phosphate isomerase: 110816641, PGI1.
- D-Glucose 1-phosphate <=> ADP-glucose. ATP + D-Glucose 1-phosphate <=> Diphosphate + ADP-glucose (R00948, EC 2.7.7.27). Catalysed by glucose-1-phosphate adenylyltransferase: APL1 (110808290), ADG1 (110808715), 110813815, 110814154, 110814392, APS2 (110821454).
- UDP-glucose => UDP-6-sulfoquinovose. UDP-glucose + Sulfite <=> UDP-6-sulfoquinovose + H2O (R05775, EC 3.13.1.1). Catalysed by UDP-sulfoquinovose synthase: SQD1 (110822050).
- UDP-glucuronate => UDP-apiose. UDP-glucuronate <=> UDP-apiose + CO2 (R01386). Catalysed by UDP-apiose/xylose synthase: 110815574.
- UDP-D-xylose => 1,4-beta-D-Xylan. UDP-D-xylose + 1,4-beta-D-Xylan <=> UDP + 1,4-beta-D-Xylan (R03928, EC 2.4.2.24). Catalysed by 1,4-beta-D-xylan synthase: CSLD5 (110808126).
- 1,4-beta-D-Xylan => D-Xylose. D-Xylose + 1,4-beta-D-Xylan <=> 1,4-beta-D-Xylan + H2O (R01433, EC 3.2.1.37). Catalysed by xylan 1,4-beta-xylosidase: 110807604, 110807631, 110810425, 110821848, 110824358.
- UDP-L-arabinose <=> UDP-L-arabinofuranose (R09009, EC 5.4.99.30). Catalysed by reversibly glycosylated polypeptide / UDP-arabinopyranose mutase: 110809413, 110813344, RGP1 (110820132), 110824288.
- Arabinan => L-Arabinose. Arabinan + H2O <=> Arabinan + L-Arabinose (R01762, EC 3.2.1.55). Catalysed by alpha-L-arabinofuranosidase: 110816899, 110816900, 110817099.
- GDP-mannose <=> GDP-L-galactose (R00889, EC 5.1.3.18). Catalysed by GDP-D-mannose 3', 5'-epimerase: GME (110809701).
- GDP-mannose <=> GDP-L-gulose (R07672, EC 5.1.3.18). Catalysed by GDP-D-mannose 3', 5'-epimerase: GME.
- alpha-D-Galactose 1-phosphate <=> UDP-alpha-D-galactose. UTP + alpha-D-Galactose 1-phosphate <=> Diphosphate + UDP-alpha-D-galactose (R00502, EC 2.7.7.64). Catalysed by UDP-sugar pyrophosphorylase: USP.
- 1-Phospho-alpha-D-galacturonate => D-Galacturonate. ATP + D-Galacturonate <=> ADP + 1-Phospho-alpha-D-galacturonate (R01980, EC 2.7.1.44). Catalysed by galacturonokinase: GALAK (110809804).
- UDP-D-galacturonate => Pectin. n UDP-D-galacturonate <=> n UDP + Pectin (R05191, EC 2.4.1.43). Catalysed by alpha-1,4-galacturonosyltransferase: GAUT9 (110813073), GAUT7 (110813657), GAUT6 (110814699), QUA1 (110816014), GAUT4 (110817777), GAUT3 (110818956), GAUT1 (110819457), GAUT10 (110821439), GAUT11 (110823465).
- D-Fructose => D-Fructose 6-phosphate. ATP + D-Fructose <=> ADP + D-Fructose 6-phosphate (R00760, EC 2.7.1.1, 2.7.1.4). Catalysed by hexokinase: HKL3, HKL1, HXK1, HXK3, 110818450; fructokinase: 110809714, 110818727, 110818729.
- alpha-D-Xylose 1-phosphate <=> UDP-D-xylose. UTP + alpha-D-Xylose 1-phosphate <=> Diphosphate + UDP-D-xylose (R01471, EC 2.7.7.64). Catalysed by UDP-sugar pyrophosphorylase: USP.
- N-Acetyl-D-galactosamine => N-Acetyl-alpha-D-galactosamine 1-phosphate. N-Acetyl-D-galactosamine + ATP <=> N-Acetyl-alpha-D-galactosamine 1-phosphate + ADP (R08967, EC 2.7.1.157). Catalysed by N-acetylgalactosamine kinase: GALK (110821277).

Modules complete in this genome
- UDP-Glc biosynthesis, Glc => UDP-Glc (M00549)
- UDP-GlcNAc biosynthesis, eukaryotes, Fru-6P => UDP-GlcNAc (M00892)
- UDP-L-Ara biosynthesis, L-Ala => UDP-L-Ala (M00998)
- UDP-Xyl/L-Ara biosynthesis, UDP-Glc => UDP-Xyl => UDP-L-Ala (M00997)
- UDP-GlcA/GalA biosynthesis, UDP-Glc => UDP-GlcA => UDP-GalA (M00999)
- UDP-GlcA biosynthesis, myo-inositol => GlcA => UDP-GlcA (M00994)
- UDP-GlcNAc biosynthesis, GlcNAc => UDP-GlcNAc (M01003)
- GDP-Man biosynthesis, Man => GDP-Man (M01015)
- GDP-L-Fuc biosynthesis, L-Fuc => GDP-L-Fuc (M01001)
- GDP-Man biosynthesis, Fru-6P => GDP-Man (M01000)
